Streptomycin biosynthesis in Coccidioides immitis (strain RS)
Subsystem of Path2Models BMID000000141846, a genome-scale metabolic model of Coccidioides immitis (strain RS). It holds 4 reactions and 7 genes.
The model assigns no subsystems; reactions are grouped by the KEGG pathway of their KEGG reaction, so a group may be only a fragment of its pathway. Arrows are two-way because the pipeline did not curate directions.

1. 1D-myo-inositol-3-phosphate lyase (isomerizing), EC 5.5.1.4
   beta-D-glucose 6-phosphate(2-) ⇌ 1D-myo-inositol 3-phosphate(2-)  (intracellular)
   Genes: CIMG_00185

2. 1D-myo-Inositol 3-phosphate phosphohydrolase, EC 3.1.3.25
   H2O + 1D-myo-inositol 3-phosphate(2-) ⇌ myo-inositol + phosphate  (intracellular)
   Genes: CIMG_08486

3. ATP:D-glucose 6-phosphotransferase, EC 2.7.1.1, 2.7.1.2
   H(+) + beta-D-glucose 6-phosphate(2-) + ADP ⇌ ATP + D-glucopyranose  (intracellular)
   Genes: CIMG_00997 or CIMG_04401 or CIMG_05829

4. alpha-D-Glucose 1-phosphate 1,6-phosphomutase, EC 5.4.2.2, 5.4.2.5
   beta-D-glucose 6-phosphate(2-) ⇌ alpha-D-glucose 1-phosphate(2-)  (intracellular)
   Genes: CIMG_03640 or CIMG_05512

Genes: CIMG_00185, CIMG_08486, CIMG_00997, CIMG_04401, CIMG_05829, CIMG_03640, CIMG_05512